S-adenosyl-L-methionine biosynthesis in Acrocarpospora pleiomorpha

Class: Amino-acid biosynthesis. Proteins placed by automatic annotation (unreviewed entries).

Sub-pathway: S-adenosyl-L-methionine from L-methionine
Step 1 of 1: methionine adenosyltransferase (EC 2.5.1.6). Genes: metK_1 (Aple_071860, A0A5M3XSI8), metK_2 (Aple_096880, A0A5M3Y3A4)
  L-methionine + ATP + H2O = S-adenosyl-L-methionine + phosphate + diphosphate [RHEA:21080]
